A KEGG organism pathway
Organism: Saccharomyces eubayanus (Eukaryotes > Fungi > Ascomycetes > Saccharomycetes)
Genes are placed on KEGG's reference pathway by orthology. The organism may not use every step.

[Reaction sequence 1]
(1) Tetrahydrofolate <=> 5,10-Methylenetetrahydrofolate. 5,10-Methylenetetrahydrofolate + Glycine + H2O <=> Tetrahydrofolate + L-Serine (R00945, EC 2.1.2.1). Catalysed by glycine hydroxymethyltransferase: DI49_3586, DI49_1288.
(2) 5,10-Methylenetetrahydrofolate <=> 5,10-Methenyltetrahydrofolate. 5,10-Methylenetetrahydrofolate + NADP+ <=> 5,10-Methenyltetrahydrofolate + NADPH (R01220, EC 1.5.1.5). Catalysed by methylenetetrahydrofolate dehydrogenase (NADP+) / methenyltetrahydrofolate cyclohydrolase / formyltetrahydrofolate synthetase: DI49_2171, DI49_1117. Alternatively: 5,10-Methylenetetrahydrofolate + NAD+ <=> 5,10-Methenyltetrahydrofolate + NADH (R01218, EC 1.5.1.15). Catalysed by methylenetetrahydrofolate dehydrogenase (NAD+): DI49_3450.
(3) 5,10-Methenyltetrahydrofolate <=> 10-Formyltetrahydrofolate. 5,10-Methenyltetrahydrofolate + H2O <=> 10-Formyltetrahydrofolate + H+ (R01655, EC 3.5.4.9). Catalysed by methylenetetrahydrofolate dehydrogenase (NADP+) / methenyltetrahydrofolate cyclohydrolase / formyltetrahydrofolate synthetase: DI49_2171, DI49_1117.
(4) 10-Formyltetrahydrofolate <=> Tetrahydrofolate. Tetrahydrofolate + Formate + ATP <=> ADP + Orthophosphate + 10-Formyltetrahydrofolate (R00943, EC 6.3.4.3). Catalysed by methylenetetrahydrofolate dehydrogenase (NADP+) / methenyltetrahydrofolate cyclohydrolase / formyltetrahydrofolate synthetase: DI49_2171, DI49_1117.

[Further reactions]
* Tetrahydrofolate <=> 5,10-Methylenetetrahydrofolate. [Protein]-S8-aminomethyldihydrolipoyllysine + Tetrahydrofolate <=> Dihydrolipoylprotein + 5,10-Methylenetetrahydrofolate + Ammonia (R04125, EC 2.1.2.10). Catalysed by glycine cleavage system T protein (aminomethyltransferase): DI49_0217.
* 5,10-Methylenetetrahydrofolate => 5-Methyltetrahydrofolate. 5-Methyltetrahydrofolate + NADP+ <=> 5,10-Methylenetetrahydrofolate + NADPH + H+ (R01224, EC 1.5.1.53). Catalysed by methylenetetrahydrofolate reductase (NADPH): DI49_1849, DI49_5433.
* Dihydrofolate <=> Tetrahydrofolate. Tetrahydrofolate + NAD+ <=> Dihydrofolate + NADH + H+ (R00936, EC 1.5.1.3). Catalysed by dihydrofolate reductase: DI49_5060.
* Dihydrofolate <=> Tetrahydrofolate. Tetrahydrofolate + NADP+ <=> Dihydrofolate + NADPH + H+ (R00939, EC 1.5.1.3). Catalysed by dihydrofolate reductase: DI49_5060.
* 5,10-Methenyltetrahydrofolate => Folinic acid. Folinic acid <=> 5,10-Methenyltetrahydrofolate + H2O (R02300, EC 2.1.2.10). Catalysed by glycine cleavage system T protein (aminomethyltransferase): DI49_0217.
* Folinic acid => 5,10-Methenyltetrahydrofolate. ATP + Folinic acid + H+ <=> ADP + Orthophosphate + 5,10-Methenyltetrahydrofolate (R02301, EC 6.3.3.2). Catalysed by 5-formyltetrahydrofolate cyclo-ligase: DI49_1593.
* 10-Formyltetrahydrofolate <=> Tetrahydrofolate. 10-Formyltetrahydrofolate + 1-(5'-Phosphoribosyl)-5-amino-4-imidazolecarboxamide <=> Tetrahydrofolate + 1-(5'-Phosphoribosyl)-5-formamido-4-imidazolecarboxamide (R04560, EC 2.1.2.3). Catalysed by phosphoribosylaminoimidazolecarboxamide formyltransferase / IMP cyclohydrolase: DI49_3557, DI49_4209.
* Folate => Tetrahydrofolate. Tetrahydrofolate + 2 NAD+ <=> Folate + 2 NADH + 2 H+ (R00937, EC 1.5.1.3). Catalysed by dihydrofolate reductase: DI49_5060.
* Folate => Tetrahydrofolate. Tetrahydrofolate + 2 NADP+ <=> Folate + 2 NADPH + 2 H+ (R00940, EC 1.5.1.3). Catalysed by dihydrofolate reductase: DI49_5060.
* Folate <=> Dihydrofolate. Dihydrofolate + NAD+ <=> Folate + NADH + H+ (R02235, EC 1.5.1.3). Catalysed by dihydrofolate reductase: DI49_5060.
* Folate <=> Dihydrofolate. Dihydrofolate + NADP+ <=> Folate + NADPH + H+ (R02236, EC 1.5.1.3). Catalysed by dihydrofolate reductase: DI49_5060.

This pathway is One carbon pool by folate - Saccharomyces eubayanus.
KEGG pathway seub00670
Class: Metabolism > Metabolism of cofactors and vitamins

[Modules complete in this genome]
* C1-unit interconversion, eukaryotes (M00141)
* Cysteine biosynthesis, homocysteine + serine => cysteine (M00338)
* Glycine cleavage system (M00621)
